Organism: Faecalitalea cylindroides. Proteins placed by automatic annotation (unreviewed entries).

Member: glucose-6-phosphate isomerase (EC 5.3.1.9). Genes: pgi (B5F14_04460, A0A1Y4LX37)
  alpha-D-glucose 6-phosphate = beta-D-fructose 6-phosphate [RHEA:11816]
Member: triose-phosphate isomerase (EC 5.3.1.1). Genes: tpiA (B5F14_05105, A0A1Y4LYB2)
  D-glyceraldehyde 3-phosphate = dihydroxyacetone phosphate [RHEA:18585]

Pathway: gluconeogenesis (carbohydrate biosynthesis) in Faecalitalea cylindroides.
